A KEGG organism pathway
Organism: Microbacterium oryzae (Prokaryotes > Bacteria > Actinomycetota > Microbacterium)
The steps and any description are KEGG's general ones. This genome's genes are matched to them by orthology.

Reaction sequence 1
Step 1: D-Fructose 6-phosphate <=> D-Mannose 6-phosphate. D-Mannose 6-phosphate <=> D-Fructose 6-phosphate (R00772, EC 5.3.1.8). Catalysed by mannose-6-phosphate isomerase: manA (D7D94_00415), D7D94_11280, D7D94_11580.
Step 2: D-Mannose 6-phosphate <=> D-Mannose 1-phosphate (R01818, EC 5.4.2.8). Catalysed by phosphomannomutase: D7D94_00165.
Step 3: D-Mannose 1-phosphate => GDP-mannose. GTP + D-Mannose 1-phosphate <=> Diphosphate + GDP-mannose (R00885, EC 2.7.7.13). Catalysed by mannose-1-phosphate guanylyltransferase: D7D94_00070, D7D94_14170.

Further reactions
  D-Fructose => D-Fructose 6-phosphate. ATP + D-Fructose <=> ADP + D-Fructose 6-phosphate (R00760, EC 2.7.1.4). Catalysed by fructokinase: D7D94_07860, D7D94_11005, D7D94_12190.
  D-Fructose 6-phosphate => D-Fructose 1,6-bisphosphate. ATP + D-Fructose 6-phosphate <=> ADP + D-Fructose 1,6-bisphosphate (R00756, EC 2.7.1.11). Catalysed by ATP-dependent phosphofructokinase / diphosphate-dependent phosphofructokinase: D7D94_06405.
  D-Fructose 1,6-bisphosphate => D-Fructose 6-phosphate. D-Fructose 1,6-bisphosphate + H2O <=> D-Fructose 6-phosphate + Orthophosphate (R00762, EC 3.1.3.11). Catalysed by fructose-1,6-bisphosphatase II: glpX (D7D94_01320).
  D-Fructose 6-phosphate <=> D-Fructose 1,6-bisphosphate. Diphosphate + D-Fructose 6-phosphate <=> Orthophosphate + D-Fructose 1,6-bisphosphate (R00764, EC 2.7.1.90). Catalysed by ATP-dependent phosphofructokinase / diphosphate-dependent phosphofructokinase: D7D94_06405.
  D-Fructose 1,6-bisphosphate <=> D-Glyceraldehyde 3-phosphate. D-Fructose 1,6-bisphosphate <=> Glycerone phosphate + D-Glyceraldehyde 3-phosphate (R01068, EC 4.1.2.13). Catalysed by fructose-bisphosphate aldolase, class II: D7D94_01315, D7D94_11270.
  D-Glyceraldehyde 3-phosphate <=> Glycerone phosphate (R01015, EC 5.3.1.1). Catalysed by triosephosphate isomerase (TIM): D7D94_05110.
  D-Fructose 1-phosphate <=> Glycerone phosphate + D-Glyceraldehyde (R02568, EC 4.1.2.13). Catalysed by fructose-bisphosphate aldolase, class II: D7D94_01315, D7D94_11270.
  D-Fructose 1-phosphate => D-Fructose 1,6-bisphosphate. ATP + D-Fructose 1-phosphate <=> ADP + D-Fructose 1,6-bisphosphate (R13203, EC 2.7.1.56). Catalysed by 1-phosphofructokinase: D7D94_12715.
  D-Fructose => D-Fructose 1-phosphate. Protein N(pi)-phospho-L-histidine + D-Fructose <=> Protein histidine + D-Fructose 1-phosphate (R03232, EC 2.7.1.202). Catalysed by fructose PTS system EIIBC or EIIC component: D7D94_12720.
  Fructan => D-Fructose. Fructan(n+1) + H2O <=> D-Fructose + Fructan(n) (R00879, EC 3.2.1.80). Catalysed by fructan beta-fructosidase: D7D94_07865.
  L-Rhamnose <=> L-Rhamnulose (R02437, EC 5.3.1.14). Catalysed by L-rhamnose isomerase / sugar isomerase: rhaI (D7D94_00750).
  L-Rhamnulose => L-Rhamnulose 1-phosphate. ATP + L-Rhamnulose <=> ADP + L-Rhamnulose 1-phosphate (R03014, EC 2.7.1.5). Catalysed by rhamnulokinase: D7D94_00735.
  alpha-D-Glucose <=> D-Fructose (R00878, EC 5.3.1.5). Catalysed by xylose isomerase: D7D94_00640.
  D-Sorbitol => alpha-D-Glucose. D-Sorbitol + Oxygen <=> alpha-D-Glucose + Hydrogen peroxide (R11620, EC 1.1.3.41). Catalysed by alditol oxidase: D7D94_12815.
  D-Allose 6-phosphate <=> D-Allulose 6-phosphate (R09030, EC 5.3.1.6). Catalysed by ribose 5-phosphate isomerase B: D7D94_02445.
  L-Fucose => L-Fucono-1,5-lactone. L-Fucose + NAD+ <=> L-Fucono-1,5-lactone + NADH + H+ (R08926, EC 1.1.1.122). Catalysed by D-threo-aldose 1-dehydrogenase: D7D94_08880.
  D-Mannitol 1-phosphate <=> D-Fructose 6-phosphate. D-Mannitol 1-phosphate + NAD+ <=> D-Fructose 6-phosphate + NADH + H+ (R00758, EC 1.1.1.17). Catalysed by mannitol-1-phosphate 5-dehydrogenase: D7D94_00135.
  Mannitol => D-Mannitol 1-phosphate. Protein N(pi)-phospho-L-histidine + Mannitol <=> Protein histidine + D-Mannitol 1-phosphate (R02704, EC 2.7.1.197). Catalysed by mannitol PTS system EIICBA or EIICB component: D7D94_00140.

This pathway is Fructose and mannose metabolism - Microbacterium oryzae.
KEGG pathway moj00051
Class: Metabolism > Carbohydrate metabolism

Modules complete in this genome
  GDP-Man biosynthesis, Fru-6P => GDP-Man (M01000)
